MapMan bin: Solute transport > carrier-mediated transport
Species: Cyanidioschyzon merolae
Database: MapMan bin assignment (Mercator4 X4, Ensembl Plants 39)
Identifier: 24.2
Parent bin: Solute transport
Child terms with annotated genes: Solute transport > carrier-mediated transport > DMT superfamily (11); Solute transport > carrier-mediated transport > MFS superfamily (9); Solute transport > carrier-mediated transport > APC superfamily (8); Solute transport > carrier-mediated transport > MOP superfamily (1); Solute transport > carrier-mediated transport > BART superfamily (3); Solute transport > carrier-mediated transport > TOC superfamily (5); Solute transport > carrier-mediated transport > IT superfamily (1); Solute transport > carrier-mediated transport > CPA superfamily (3); Solute transport > carrier-mediated transport > CDF superfamily (4); Solute transport > carrier-mediated transport > ZIP family (4); Solute transport > carrier-mediated transport > VIT family (1); Solute transport > carrier-mediated transport > MC-type solute transporter (31); Solute transport > carrier-mediated transport > PIC1 chloroplast iron permease (1); Solute transport > carrier-mediated transport > CLC anion channel / anion:proton antiporter (1); Solute transport > carrier-mediated transport > PHT2 phosphate transporter (1); Solute transport > carrier-mediated transport > PLGG1 glycerate:glycolate transporter (2); Solute transport > carrier-mediated transport > HKT potassium/sodium cation transporter (1); Solute transport > carrier-mediated transport > PAM71 manganese/calcium cation transporter (1); Solute transport > carrier-mediated transport > MPC pyruvate carrier complex (1)

Solute transport > carrier-mediated transport > DMT superfamily (11):
- CML085C
- CYME_CMB075C (unknown transporter)
- CYME_CMH097C (hypothetical protein)
- CYME_CMK114C (similar to glucose-6-phosphate/phosphate-translocator precursor)
- CYME_CMM254C (hypothetical protein)
- CYME_CMN021C (similar to UDP-sugar transporter)
- CYME_CMN328C (probable phosphate/phosphoenolpyruvate translocator precursor)
- CYME_CMO055C (similar to UDP-sugar transporter)
- CYME_CMO220C (similar to UDP-galactose transporter)
- CYME_CMO269C (probable glucose 6 phosphate/phosphate translocator)
- CYME_CMS488C (similar to glucose-6-phosphate/phosphate translocator)

Solute transport > carrier-mediated transport > MFS superfamily (9):
CYME_CMG018C, CYME_CMG212C, CYME_CMI040C, CYME_CMM113C, CYME_CMN019C, CYME_CMN318C, CYME_CMO210C, CYME_CMP354C, CYME_CMQ264C

Solute transport > carrier-mediated transport > APC superfamily (8):
CYME_CME062C, CYME_CMF073C, CYME_CMI004C, CYME_CML262C, CYME_CMR009C, CYME_CMR055C, CYME_CMT006C, CYME_CMT180C

Solute transport > carrier-mediated transport > MOP superfamily (1):
CYME_CMI258C

Solute transport > carrier-mediated transport > BART superfamily (3):
- CYME_CML032C (sodium-dependent transporter)
- CYME_CMR370C (probable sodium-dependent transporter)
- CYME_CMT056C (probable sodium-dependent transporter)

Solute transport > carrier-mediated transport > TOC superfamily (5):
- CYME_CMJ184C (hypothetical protein)
- CYME_CMH234C (hypothetical protein)
- CYME_CMO114C (hypothetical protein)
- CMF105C
- CYME_CMK237C (hypothetical protein)

Solute transport > carrier-mediated transport > IT superfamily (1):
CYME_CMJ093C

Solute transport > carrier-mediated transport > CPA superfamily (3):
- CYME_CMK288C (probable potassium transporter)
- CYME_CMN286C (sodium/hydrogen antiporter NHE8)
- CYME_CMS232C (K efflux antiporter KEA1)

Solute transport > carrier-mediated transport > CDF superfamily (4):
CYME_CMC075C, CYME_CMF058C, CYME_CMQ284C, CYME_CMT536C

Solute transport > carrier-mediated transport > ZIP family (4):
CYME_CMP282C CYME_CMG102C CYME_CMQ444C CYME_CMS155C

Solute transport > carrier-mediated transport > VIT family (1):
CYME_CMT466C

Solute transport > carrier-mediated transport > MC-type solute transporter (31):
- CYME_CMP084C (mitochondrial phosphate translocator MIR1)
- CYME_CMI146C (similar to folate transporter/carrier)
- CYME_CMP013C (mitochondrial DNA replication protein YHM2)
- CYME_CMT541C (similar to mitochondrial carrier protein precursor)
- CYME_CMC159C (probable mitochrondrial 2-oxoglutarate/malate carrier protein)
- CYME_CMA005C (calcium-binding mitochondrial carrier Aralar)
- CYME_CMR073C (probable mitochondrial carrier proteins; Pet8p)
- CYME_CMM235C (hypothetical protein)
- CYME_CMM169C (probable calcium-binding mitochondrial carrier protein Aralar)
- CYME_CMQ258C (similar to mitochondrial carrier protein)
- CYME_CMM222C (similar to mitochondrial carrier protein)
- CYME_CMH075C (similar to mitochondrial carrier protein)
- CYME_CMP064C (similar to solute carrier protein)
- CYME_CMS091C (probable mitochondrial carrier protein)
- CYME_CMH173C (similar to mitochondrial uncoupling protein)
- CYME_CMN084C (ADP/ATP translocase)
- CYME_CMS359C (similar to putative mitochondrial carrier protein)
- CYME_CMR162C (similar to mitochondrial carrier protein)
- CYME_CMQ427C (carnitine carrier Crc1p)
- CYME_CMT361C (mitochondrial phosphate carrier protein)
- CYME_CMJ228C (similar to mitochondrial carrier protein)
- CYME_CMT592C (similar to mitochondrial calcium-dependent solute carrier)
- CYME_CMC177C (similar to calcium binding mitochondrial carrier ARALAR1)
- CYME_CMK164C (similar to mitochondrial carrier protein)
- CYME_CMS453C (similar to mitochondrial carrier protein)
- CYME_CMT192C (unknown mitchondrial carrier protein)
- CYME_CMR309C (probable mitochondrial iron transporter Mrs3)
- CYME_CMM334C (similar to mitochondrial carrier protein)
- CYME_CMO303C (similar to mitochondrial carrier protein)
- CYME_CMG067C (similar to mitochondrial carrier Yel006N)
- CYME_CMS501C (similar to mitochondrial carrier precursor)

Solute transport > carrier-mediated transport > PIC1 chloroplast iron permease (1):
- CYME_CMN128C (hypothetical protein)

Solute transport > carrier-mediated transport > CLC anion channel / anion:proton antiporter (1):
CYME_CML267C

Solute transport > carrier-mediated transport > PHT2 phosphate transporter (1):
- CYME_CMS220C (probable phosphate transporter)

Solute transport > carrier-mediated transport > PLGG1 glycerate:glycolate transporter (2):
CYME_CMM067C, CYME_CMR246C

Solute transport > carrier-mediated transport > HKT potassium/sodium cation transporter (1):
- CYME_CMK019C (similar to low affinity potassium transport; Trk2p)

Solute transport > carrier-mediated transport > PAM71 manganese/calcium cation transporter (1):
- CYME_CMO222C (hypothetical protein)

Solute transport > carrier-mediated transport > MPC pyruvate carrier complex (1):
- CYME_CMB099C (hypothetical protein)
